Organism: Maribacter algarum (ex Zhang et al. 2020). Proteins placed by automatic annotation (unreviewed entries).

Sub-pathway: FAD from FMN
Step 1 of 1: FAD synthase (EC 2.7.7.2); riboflavin kinase (EC 2.7.1.26). Genes: FEE95_03210 (A0A5S3PU07)
  FMN + ATP + H(+) = FAD + diphosphate [RHEA:17237]
  riboflavin + ATP = FMN + ADP + H(+) [RHEA:14357]

Pathway: FAD biosynthesis (cofactor biosynthesis) in Maribacter algarum (ex Zhang et al. 2020).
